One subsystem of 16bestgem Undaria pinnatifida, a genome-scale metabolic model of Undaria pinnatifida: 3 reactions and 10 genes.

1. 1-Deoxy-D-xylulose-5-phosphate pyruvate-lyase (carboxylating)
   pyruvate + D-glyceraldehyde 3-phosphate + H+ → 1-deoxy-D-xylulose 5-phosphate + CO2  (cytosol)
   Genes: (UNPIN0279CG0150) or (UNPIN0139CG0130 and UNPIN2308CG0030) or (UNPIN0354CG0140)

2. thiazole synthase
   1-deoxy-D-xylulose 5-phosphate + 2-iminoacetate + a thiocarboxylated-[ThiS sulfur-carrier protein] → 2-[(2R,5Z)-2-carboxy-4-methylthiazol-5(2H)-ylidene]ethyl phosphate + 2 H2O + a [ThiS sulfur-carrier protein]  (cytosol)
   Genes: predicted_A_nodosum_M_contig2489_44_1_vs_UNPIN3877;predicted_C_linearis_contig152_3444_1_vs_UNPIN3877;predicted_S_latissima_F_contig3953_11042_1_vs_UNPIN3877;predicted_S_latissima_F_contig4550_12020_1_vs_UNPIN3877;predicted_C_linearis_contig159_3536_1_vs_UNPIN3877;predicted_EGB11989_vs_UNPIN3877;predicted_F_serratus_M_contig5185_15183_1_vs_UNPIN3877;predicted_E_siliculosus_1a_M_contig214_6674_1_vs_UNPIN3877;predicted_D_herbacea_M_contig1204_1540_1_vs_UNPIN3877;predicted_E_crouaniorum_2c_M_contig251_7723_1_vs_UNPIN3877

3. cysteine:[ThiI sulfur-carrier protein]-L-cysteine sulfurtransferase desulfurase
   L-cysteine + a [ThiI sulfur-carrier protein]-L-cysteine → L-alanine + a [ThiI sulfur-carrier protein]-S-sulfanyl-L-cysteine  (cytosol)
   Genes: (UNPIN0068CG0130) or (UNPIN0087CG0010) or (UNPIN0137CG0260) or (UNPIN0048CG0380) or (UNPIN0104CG0310)

Subsystem: thiazole component of thiamine diphosphate biosynthesis I